MapMan bin: RNA processing > pre-mRNA splicing > U2-type-intron-specific major spliceosome > U2 small nuclear ribonucleoprotein particle (snRNP) > pre-mRNA splicing factor (SPF30)
Species: Utricularia gibba
Database: MapMan bin assignment (PLAZA 5.0)
Identifier: 16.2.1.2.6
Parent bin: RNA processing > pre-mRNA splicing > U2-type-intron-specific major spliceosome > U2 small nuclear ribonucleoprotein particle (snRNP)

Genes assigned to this bin (1):
- unitig_22.g6849
